L-valine biosynthesis in Dietzia natronolimnaea

Class: Amino-acid biosynthesis. Proteins placed by automatic annotation (unreviewed entries).

Sub-pathway: L-valine from pyruvate
Step 1 of 4: acetolactate synthase (EC 2.2.1.6). Genes: CEY15_09720 (A0A2A2WPG1), CEY15_09725 (A0A2A2WPH4), CEY15_05690 (A0A2A2WS92)
  2 pyruvate + H(+) = (2S)-2-acetolactate + CO2 [RHEA:25249]
Step 2 of 4: ketol-acid reductoisomerase (NADP(+)) (EC 1.1.1.86); ketol-acid reductoisomerase [NAD(P)(+)] (EC 1.1.1.383). Genes: ilvC (CEY15_09715, A0A2A2WPC0)
  (2R)-2,3-dihydroxy-3-methylbutanoate + NADP(+) = (2S)-2-acetolactate + NADPH + H(+) [RHEA:22068]
  (2R,3R)-2,3-dihydroxy-3-methylpentanoate + NADP(+) = (S)-2-ethyl-2-hydroxy-3-oxobutanoate + NADPH + H(+) [RHEA:13493]
Step 3 of 4: dihydroxy-acid dehydratase (EC 4.2.1.9). Genes: ilvD (CEY15_09740, A0A2A2WQ24)
  (2R)-2,3-dihydroxy-3-methylbutanoate = 3-methyl-2-oxobutanoate + H2O [RHEA:24809]
  (2R,3R)-2,3-dihydroxy-3-methylpentanoate = (S)-3-methyl-2-oxopentanoate + H2O [RHEA:27694]
Step 3 of 4: dihydroxy-acid dehydratase (EC 4.2.1.9). Genes: ilvD (CEY15_16575, A0A2A2WL09)
  (2R,3R)-2,3-dihydroxy-3-methylpentanoate = (S)-3-methyl-2-oxopentanoate + H2O [RHEA:27694]
  (2R)-2,3-dihydroxy-3-methylbutanoate = 3-methyl-2-oxobutanoate + H2O [RHEA:24809]
Step 4 of 4: branched-chain-amino-acid transaminase (EC 2.6.1.42). Genes: CEY15_15120 (A0A2A2WLS6)
  L-isoleucine + 2-oxoglutarate = (S)-3-methyl-2-oxopentanoate + L-glutamate [RHEA:24801]
  L-leucine + 2-oxoglutarate = 4-methyl-2-oxopentanoate + L-glutamate [RHEA:18321]
  L-valine + 2-oxoglutarate = 3-methyl-2-oxobutanoate + L-glutamate [RHEA:24813]
Step 4 of 4: branched-chain-amino-acid transaminase (EC 2.6.1.42). Genes: CEY15_03765 (A0A2A2WT89)
  L-valine + 2-oxoglutarate = 3-methyl-2-oxobutanoate + L-glutamate [RHEA:24813]
  L-leucine + 2-oxoglutarate = 4-methyl-2-oxopentanoate + L-glutamate [RHEA:18321]
  L-isoleucine + 2-oxoglutarate = (S)-3-methyl-2-oxopentanoate + L-glutamate [RHEA:24801]
